Organism: Clostridium ragsdalei P11. Proteins placed by automatic annotation (unreviewed entries).

Sub-pathway: L-homoserine from L-aspartate
Step 1 of 3: aspartate kinase (EC 2.7.2.4). Genes: lysC (CLRAG_20790, A0A1A6ARU8), yclM (CLRAG_15440, A0A1A6AWF2)
  L-aspartate + ATP = 4-phospho-L-aspartate + ADP [RHEA:23776]
Step 2 of 3: aspartate-semialdehyde dehydrogenase (EC 1.2.1.11). Genes: asd (CLRAG_14650, A0A1A6AWR9)
  L-aspartate 4-semialdehyde + phosphate + NADP(+) = 4-phospho-L-aspartate + NADPH + H(+) [RHEA:24284]
Step 3 of 3: homoserine dehydrogenase (EC 1.1.1.3). Genes: hom_2 (CLRAG_26690, A0A1A6APL2), hom_1 (CLRAG_13280, A0A1A6AY80)
  L-homoserine + NADP(+) = L-aspartate 4-semialdehyde + NADPH + H(+) [RHEA:15761]

Sub-pathway: L-methionine from L-homocysteine (MetH route)
Step 1 of 1: methionine synthase (EC 2.1.1.13). Genes: metH_1 (CLRAG_18450, A0A1A6AUJ1)
  (6S)-5-methyl-5,6,7,8-tetrahydrofolate + L-homocysteine = (6S)-5,6,7,8-tetrahydrofolate + L-methionine [RHEA:11172]

Sub-pathway: O-acetyl-L-homoserine from L-homoserine
Step 1 of 1: homoserine O-acetyltransferase (EC 2.3.1.31). Genes: metA (CLRAG_25000, A0A1A6AQI1)
  L-homoserine + acetyl-CoA = O-acetyl-L-homoserine + CoA [RHEA:13701]

Pathway: L-methionine biosynthesis via de novo pathway (amino-acid biosynthesis) in Clostridium ragsdalei P11.
